Organism: Desulfatibacillum alkenivorans DSM 16219. Proteins placed by automatic annotation (unreviewed entries).

Sub-pathway: 2-hydroxy-3-oxobutyl phosphate from D-ribulose 5-phosphate
Step 1 of 1: 3,4-dihydroxy-2-butanone-4-phosphate synthase (EC 4.1.99.12). Genes: ribB (SAMN02745216_02019, A0A1M6L3A9)
  D-ribulose 5-phosphate = (2S)-2-hydroxy-3-oxobutyl phosphate + formate + H(+) [RHEA:18457]
Step 1 of 1: 3,4-dihydroxy-2-butanone-4-phosphate synthase (EC 4.1.99.12); GTP cyclohydrolase II (EC 3.5.4.25). Genes: ribBA (SAMN02745216_04352, A0A1M6WM08)
  D-ribulose 5-phosphate = (2S)-2-hydroxy-3-oxobutyl phosphate + formate + H(+) [RHEA:18457]
  GTP + 4 H2O = 2,5-diamino-6-hydroxy-4-(5-phosphoribosylamino)-pyrimidine + formate + 2 phosphate + 3 H(+) [RHEA:23704]

Sub-pathway: 5-amino-6-(D-ribitylamino)uracil from GTP
Step 2 of 4: diaminohydroxyphosphoribosylaminopyrimidine deaminase (EC 3.5.4.26); 5-amino-6-(5-phosphoribosylamino)uracil reductase (EC 1.1.1.193). Genes: SAMN02745216_04354 (A0A1M6WMF1)
  2,5-diamino-6-hydroxy-4-(5-phosphoribosylamino)-pyrimidine + H2O + H(+) = 5-amino-6-(5-phospho-D-ribosylamino)uracil + NH4(+) [RHEA:21868]
  5-amino-6-(5-phospho-D-ribitylamino)uracil + NADP(+) = 5-amino-6-(5-phospho-D-ribosylamino)uracil + NADPH + H(+) [RHEA:17845]

Sub-pathway: riboflavin from 2-hydroxy-3-oxobutyl phosphate and 5-amino-6-(D-ribitylamino)uracil
Step 1 of 2: 6,7-dimethyl-8-ribityllumazine synthase (EC 2.5.1.78). Genes: ribH (SAMN02745216_04351, A0A1M6WM32)
  (2S)-2-hydroxy-3-oxobutyl phosphate + 5-amino-6-(D-ribitylamino)uracil = 6,7-dimethyl-8-(1-D-ribityl)lumazine + phosphate + 2 H2O + H(+) [RHEA:26152]

Pathway: riboflavin biosynthesis (cofactor biosynthesis) in Desulfatibacillum alkenivorans DSM 16219.
